A KEGG organism pathway
Organism: Streptomyces boninensis TBRC7755
Projected from a reference pathway through KEGG orthologs, so not all of it need apply to this organism.
Only part of this genome's gene assignments is listed here.

Reactions
* L-Glutamate => L-Glutamyl 5-phosphate. ATP + L-Glutamate <=> ADP + L-Glutamyl 5-phosphate (R00239, EC 2.7.2.11). Catalysed by glutamate 5-kinase: proB (ACNNMR_13810).

The pathway described above: Carbapenem biosynthesis - Streptomyces boninensis TBRC7755
KEGG pathway sbon00332
Class: Metabolism > Biosynthesis of other secondary metabolites
